Organism: Crotalus adamanteus. Proteins placed by automatic annotation (unreviewed entries).

Other members. Genes: J3SDJ0, A0A0F7Z4S3

Pathway: fatty acid metabolism (lipid metabolism) in Crotalus adamanteus.
